Lipoprotein biosynthesis (signal peptide cleavage) in Actinoplanes campanulatus

Class: Protein modification. Proteins placed by automatic annotation (unreviewed entries).

Other members. Genes: lspA (FHR83_001211, A0A7W5ACJ2)
